Steroid biosynthesis in Eolophus roseicapilla

Class: Lipid metabolism. Proteins placed by automatic annotation (unreviewed entries).

Other members. Genes: Cyp17a1 (EOLROS_R10242, A0A851XBZ8)
